Organism: Aminobacter aganoensis. Proteins placed by automatic annotation (unreviewed entries).

Sub-pathway: protoheme from protoporphyrin-IX
Step 1 of 1: protoporphyrin ferrochelatase (EC 4.98.1.1); coproporphyrin ferrochelatase (EC 4.99.1.9). Genes: hemH (GGR00_003002, A0A7X0F8R4)
  heme b + 2 H(+) = protoporphyrin IX + Fe(2+) [RHEA:22584]
  Fe-coproporphyrin III + 2 H(+) = coproporphyrin III + Fe(2+) [RHEA:49572]

Pathway: protoheme biosynthesis (porphyrin-containing compound metabolism) in Aminobacter aganoensis.
